Cationic antimicrobial peptide (CAMP) resistance - Bacillus weihaiensis
KEGG pathway bwh01503
Organism: Bacillus weihaiensis (Prokaryotes > Bacteria > Bacilli > Bacillus)
Derived from the reference map by orthology, which does not show that the pathway is active here.
Class: Human Diseases > Drug resistance: antimicrobial

Genes
  A9C19_02080: cell wall hydrolase [K01448; EC 3.5.1.28]
  A9C19_05655: hypothetical protein [K01448; EC 3.5.1.28]
  A9C19_13245: N-acetylmuramoyl-L-alanine amidase [K01448; EC 3.5.1.28]
  A9C19_18995: N-acetylmuramoyl-L-alanine amidase CwlD [K01448; EC 3.5.1.28]
  A9C19_08065: hypothetical protein [K04771; EC 3.4.21.107]
  A9C19_02680: hypothetical protein [K04771; EC 3.4.21.107]
  A9C19_12250: hypothetical protein [K14205; EC 2.3.2.3]
